Melanoma - Eulemur rufifrons (Bennett's brown lemur)
KEGG pathway eruf05218
Organism: Eulemur rufifrons (Bennett's brown lemur) (Eukaryotes > Animals > Mammals > Primates)
Projected from a reference pathway through KEGG orthologs, so not all of it need apply to this organism.
Only part of this genome's gene assignments is listed here.
Class: Human Diseases > Cancer: specific types

Interactions and regulation (reference wiring, genes placed by orthology)
  BRAF activates MAP2K1/MAP2K2 by phosphorylation.
  MAP2K1/MAP2K2 activates MAPK3/MAPK1 by phosphorylation.
  MAPK3/MAPK1 induces expression of CCND1 and CDK4.
  EGF group (EGF, FGF1, FGF22, FGF7, FGF8, FGF16, FGF9, FGF4, FGF3, FGF18, FGF17, FGF20, FGF5, FGF6, FGF10, FGF19, FGF23, PDGFA, PDGFB, PDGFD, PDGFC, IGF1, HGF) activates EGFR group (EGFR, FGFR1, PDGFRA, IGF1R, PDGFRB, MET).
  EGFR group activates HRAS/KRAS/NRAS.
  HRAS/KRAS/NRAS activates BRAF/RAF1/ARAF and PIK3CA group (PIK3CA, PIK3CB, PIK3CD, PIK3R2, PIK3R1, 138390622 [PIK3R1_2_3]).
  PIK3CA group activates AKT2/AKT3/AKT1 via Phosphatidylinositol-3,4,5-trisphosphate.
  AKT2/AKT3/AKT1 inhibits BAD.
  BRAF/RAF1/ARAF activates MAP2K1/MAP2K2 by phosphorylation.
  PTEN has lost its interaction with Phosphatidylinositol-3,4,5-trisphosphate.
  NRAS activates BRAF/RAF1/ARAF and PIK3CA group.
  TP53 induces expression of CDKN1A.
  CDKN1A inhibits the complex of CDK4/CDK6 + CCND1.
  The complex of CDK4/CDK6 + CCND1 phosphorylates RB1.
  TP53 has lost its interaction with CDKN1A, GADD45G/GADD45A/GADD45B, BAX, BAK1, DDB2 and POLK.
  E2F1/E2F2/E2F3 dissociates from RB1.

Genes
  PIK3CA (138386476): phosphatidylinositol-4,5-bisphosphate 3-kinase catalytic subunit alpha/beta/delta [K00922; EC 2.7.1.153]
  PIK3CB (138386643): phosphatidylinositol-4,5-bisphosphate 3-kinase catalytic subunit alpha/beta/delta [K00922; EC 2.7.1.153]
  PIK3CD (138390436): phosphatidylinositol-4,5-bisphosphate 3-kinase catalytic subunit alpha/beta/delta [K00922; EC 2.7.1.153]
  PTEN (138375975): phosphatidylinositol-3,4,5-trisphosphate 3-phosphatase and dual-specificity protein phosphatase PTEN [K01110; EC 3.1.3.16, 3.1.3.48, 3.1.3.67]
  CDK4 (138396296): cyclin-dependent kinase 4 [K02089; EC 2.7.11.22]
  CDK6 (138377191): cyclin-dependent kinase 6 [K02091; EC 2.7.11.22]
  BAD (138385370): Bcl-2-antagonist of cell death [K02158]
  BAX (138374713): apoptosis regulator BAX [K02159]
  PIK3R2 (138388382): phosphoinositide-3-kinase regulatory subunit alpha/beta/delta [K02649]
  138390622: phosphoinositide-3-kinase regulatory subunit alpha/beta/delta [K02649]
  PIK3R1 (138398271): phosphoinositide-3-kinase regulatory subunit alpha/beta/delta [K02649]
  HRAS (138384729): GTPase HRas [K02833]
  POLK (138398430): DNA polymerase kappa [K03511; EC 2.7.7.7]
  EGF (138375527): epidermal growth factor [K04357]
  FGF22 (138374054): fibroblast growth factor [K04358]
  FGF7 (138376106): fibroblast growth factor [K04358]
  FGF8 (138376329): fibroblast growth factor [K04358]
  FGF16 (138378623): fibroblast growth factor [K04358]
  FGF9 (138382811): fibroblast growth factor [K04358]
  FGF4 (138384664): fibroblast growth factor [K04358]
  FGF3 (138385029): fibroblast growth factor [K04358]
  FGF18 (138393132): fibroblast growth factor [K04358]
  FGF17 (138393741): fibroblast growth factor [K04358]
  FGF20 (138393752): fibroblast growth factor [K04358]
  FGF5 (138393987): fibroblast growth factor [K04358]
  FGF6 (138397214): fibroblast growth factor [K04358]
  FGF10 (138398318): fibroblast growth factor [K04358]
  PDGFA (138394180): platelet-derived growth factor subunit A [K04359]
  EGFR (138377172): epidermal growth factor receptor [K04361; EC 2.7.10.1]
  FGFR1 (138393644): fibroblast growth factor receptor 1 [K04362; EC 2.7.10.1]
  PDGFRA (138375048): platelet-derived growth factor receptor alpha [K04363; EC 2.7.10.1]
  BRAF (138377615): B-Raf proto-oncogene serine/threonine-protein kinase [K04365; EC 2.7.11.1]
  RAF1 (138392974): RAF proto-oncogene serine/threonine-protein kinase [K04366; EC 2.7.11.1]
  MAP2K1 (138392142): mitogen-activated protein kinase kinase 1 [K04368; EC 2.7.12.2]
  MAP2K2 (138390757): mitogen-activated protein kinase kinase 2 [K04369; EC 2.7.12.2]
  MAPK3 (138394041): mitogen-activated protein kinase 1/3 [K04371; EC 2.7.11.24]
  MAPK1 (138401920): mitogen-activated protein kinase 1/3 [K04371; EC 2.7.11.24]
  GADD45G (138387117): growth arrest and DNA-damage-inducible protein [K04402]
  GADD45A (138389590): growth arrest and DNA-damage-inducible protein [K04402]
  GADD45B (138402112): growth arrest and DNA-damage-inducible protein [K04402]
  TP53 (138391902): tumor protein p53 [K04451]
  AKT2 (138374757): RAC serine/threonine-protein kinase [K04456; EC 2.7.11.1]
  AKT3 (138393399): RAC serine/threonine-protein kinase [K04456; EC 2.7.11.1]
  AKT1 (138396936): RAC serine/threonine-protein kinase [K04456; EC 2.7.11.1]
  CCND1 (138385387): G1/S-specific cyclin-D1 [K04503]
  IGF1R (138381495): insulin-like growth factor 1 receptor [K05087; EC 2.7.10.1]
  PDGFRB (138392964): platelet-derived growth factor receptor beta [K05089; EC 2.7.10.1]
  MET (138377591): proto-oncogene tyrosine-protein kinase Met [K05099; EC 2.7.10.1]
  PDGFD (138383874): platelet derived growth factor C/D [K05450]
  PDGFC (138398621): platelet derived growth factor C/D [K05450]
  IGF1 (138397492): insulin-like growth factor 1 [K05459]
  HGF (138376862): hepatocyte growth factor [K05460]
  CDH1 (138373957): cadherin 1, type 1, E-cadherin [K05689]
  RB1 (138382728): retinoblastoma-associated protein [K06618]
  E2F3 (138399182): transcription factor E2F3 [K06620]
  CDKN1A (138395295): cyclin-dependent kinase inhibitor 1A [K06625]
  KRAS (138397627): GTPase KRas [K07827]
  NRAS (138390105): GTPase NRas [K07828]
  ARAF (138379095): A-Raf proto-oncogene serine/threonine-protein kinase [K08845; EC 2.7.11.1]
  E2F2 (138389231): transcription factor E2F2 [K09389]
  MITF (138386986): microphthalmia-associated transcription factor [K09455]
  DDB2 (138385266): DNA damage-binding protein 2 [K10140]
  BAK1 (138395333): Bcl-2 homologous antagonist/killer [K14021]
  PDGFB (138396609): platelet-derived growth factor subunit B [K17386]
  E2F1 (138400878): transcription factor E2F1 [K17454]
  FGF1 (138393102): fibroblast growth factor 1 [K18496]
  FGF23 (138396770): fibroblast growth factor 23 [K22428]
  FGF19 (138384665): fibroblast growth factor 19 [K22603]
